DNA replication in Podarcis muralis

Class: Genetic information processing. Proteins placed by automatic annotation (unreviewed entries).

Member: ribonucleoside-diphosphate reductase (EC 1.17.4.1). Genes: RRM1 (A0A670IDZ9)
  a 2'-deoxyribonucleoside 5'-diphosphate + [thioredoxin]-disulfide + H2O = a ribonucleoside 5'-diphosphate + [thioredoxin]-dithiol [RHEA:23252]
